Organism: Prasinoderma coloniale
Source: MapMan bin assignment (PLAZA 5.0)

Group-II intron (1):
PRCOL_00000255

MapMan bin: RNA processing > organelle machinery > pre-mRNA splicing > plastidial RNA splicing
Identifier: 16.11.4.1
Parent bin: RNA processing > organelle machinery > pre-mRNA splicing
Child terms with annotated genes: RNA processing > organelle machinery > pre-mRNA splicing > plastidial RNA splicing > group-II intron splicing (1)
